Thiamine diphosphate biosynthesis in Paenibacillus pini JCM 16418

Class: Cofactor biosynthesis. Proteins placed by automatic annotation (unreviewed entries).

Sub-pathway: thiamine phosphate from 4-amino-2-methyl-5-diphosphomethylpyrimidine and 4-methyl-5-(2-phosphoethyl)-thiazole
Step 1 of 1: thiamine phosphate synthase (EC 2.5.1.3). Genes: JCM16418_3334 (W7Z4D1)
  2-(2-carboxy-4-methylthiazol-5-yl)ethyl phosphate + 4-amino-2-methyl-5-(diphosphooxymethyl)pyrimidine + 2 H(+) = thiamine phosphate + CO2 + diphosphate [RHEA:47848]
  4-methyl-5-(2-phosphooxyethyl)-thiazole + 4-amino-2-methyl-5-(diphosphooxymethyl)pyrimidine + H(+) = thiamine phosphate + diphosphate [RHEA:22328]
  2-[(2R,5Z)-2-carboxy-4-methylthiazol-5(2H)-ylidene]ethyl phosphate + 4-amino-2-methyl-5-(diphosphooxymethyl)pyrimidine + 2 H(+) = thiamine phosphate + CO2 + diphosphate [RHEA:47844]

Not placed at a step:
Member: glycine oxidase (EC 1.4.3.19). Genes: JCM16418_3337 (W7YL26)
  glycine + O2 + H2O = glyoxylate + H2O2 + NH4(+) [RHEA:11532]
Member: tRNA uracil 4-sulfurtransferase (EC 2.8.1.4). Genes: thiI (JCM16418_1044, W7YEW6)
  [ThiI sulfur-carrier protein]-S-sulfanyl-L-cysteine + a uridine in tRNA + 2 reduced [2Fe-2S]-[ferredoxin] + ATP + H(+) = [ThiI sulfur-carrier protein]-L-cysteine + a 4-thiouridine in tRNA + 2 oxidized [2Fe-2S]-[ferredoxin] + AMP + diphosphate [RHEA:24176]
  [ThiS sulfur-carrier protein]-C-terminal Gly-Gly-AMP + S-sulfanyl-L-cysteinyl-[cysteine desulfurase] + AH2 = [ThiS sulfur-carrier protein]-C-terminal-Gly-aminoethanethioate + L-cysteinyl-[cysteine desulfurase] + A + AMP + 2 H(+) [RHEA:43340]
Member: thiazole synthase (EC 2.8.1.10). Genes: thiG (JCM16418_3336, W7YX00)
  [ThiS sulfur-carrier protein]-C-terminal-Gly-aminoethanethioate + 2-iminoacetate + 1-deoxy-D-xylulose 5-phosphate = [ThiS sulfur-carrier protein]-C-terminal Gly-Gly + 2-[(2R,5Z)-2-carboxy-4-methylthiazol-5(2H)-ylidene]ethyl phosphate + 2 H2O + H(+) [RHEA:26297]
Member: aminopyrimidine aminohydrolase (EC 3.5.99.2). Genes: JCM16418_3330 (W7YE67)
  4-amino-5-aminomethyl-2-methylpyrimidine + H2O = 4-amino-5-hydroxymethyl-2-methylpyrimidine + NH4(+) [RHEA:31799]
  thiamine + H2O = 5-(2-hydroxyethyl)-4-methylthiazole + 4-amino-5-hydroxymethyl-2-methylpyrimidine + H(+) [RHEA:17509]
